Organism: Brevundimonas bullata. Proteins placed by automatic annotation (unreviewed entries).

Other members. Genes: HNP32_003343 (A0A7W7ISA0)

Pathway: methylamine degradation (one-carbon metabolism) in Brevundimonas bullata.
